Organism: Thermohalobacter berrensis. Proteins placed by automatic annotation (unreviewed entries).

Sub-pathway: protein N(6)-(lipoyl)lysine from lipoate
Step 1 of 2: lipoate--protein ligase (EC 6.3.1.20). Genes: BET03_06225 (A0A419SV79)
  L-lysyl-[lipoyl-carrier protein] + (R)-lipoate + ATP = N(6)-[(R)-lipoyl]-L-lysyl-[lipoyl-carrier protein] + AMP + diphosphate + H(+) [RHEA:49288]

Pathway: protein lipoylation via exogenous pathway (protein modification) in Thermohalobacter berrensis.
